Chloroalkane and chloroalkene degradation - Brumicola nitratireducens
KEGG pathway gni00625
Organism: Brumicola nitratireducens (Prokaryotes > Bacteria > other Gammaproteobacteria > Brumicola)
Genes are placed on KEGG's reference pathway by orthology. The organism may not use every step.
Class: Metabolism > Xenobiotics biodegradation and metabolism

Reactions:
- 1,2-Dichloroethane => 2-Chloroethanol. 1,2-Dichloroethane + H2O <=> 2-Chloroethanol + Hydrochloric acid (R05284, EC 3.8.1.5). Catalysed by haloalkane dehalogenase: GNIT_0188.
- Chloroacetaldehyde => Chloroacetic acid. Chloroacetaldehyde + NAD+ + H2O <=> Chloroacetic acid + NADH + H+ (R05286, EC 1.2.1.3). Catalysed by aldehyde dehydrogenase (NAD+): GNIT_0627.
- trans-1,3-Dichloropropene => trans-3-Chloro-2-propene-1-ol. trans-1,3-Dichloropropene + H2O <=> trans-3-Chloro-2-propene-1-ol + Hydrochloric acid (R05367, EC 3.8.1.5). Catalysed by haloalkane dehalogenase: GNIT_0188.
- trans-3-Chloro-2-propene-1-ol => trans-3-Chloroallyl aldehyde. trans-3-Chloro-2-propene-1-ol + NAD+ <=> trans-3-Chloroallyl aldehyde + NADH + H+ (R05233, EC 1.1.1.1). Catalysed by S-(hydroxymethyl)glutathione dehydrogenase / alcohol dehydrogenase: frmA (GNIT_0810).
- trans-3-Chloroallyl aldehyde => trans-3-Chloroacrylic acid. trans-3-Chloroallyl aldehyde + H2O <=> trans-3-Chloroacrylic acid + 2 H+ (R05237, EC 1.2.1.3). Catalysed by aldehyde dehydrogenase (NAD+): GNIT_0627.
- cis-1,3-Dichloropropene => cis-3-Chloro-2-propene-1-ol. cis-1,3-Dichloropropene + H2O <=> cis-3-Chloro-2-propene-1-ol + Hydrochloric acid (R05368, EC 3.8.1.5). Catalysed by haloalkane dehalogenase: GNIT_0188.
- cis-3-Chloro-2-propene-1-ol => cis-3-Chloroallyl aldehyde. cis-3-Chloro-2-propene-1-ol + NAD+ <=> cis-3-Chloroallyl aldehyde + NADH + H+ (R05234, EC 1.1.1.1). Catalysed by S-(hydroxymethyl)glutathione dehydrogenase / alcohol dehydrogenase: frmA.
- cis-3-Chloroallyl aldehyde => cis-3-Chloroacrylic acid. cis-3-Chloroallyl aldehyde + H2O <=> cis-3-Chloroacrylic acid + 2 H+ (R05238, EC 1.2.1.3). Catalysed by aldehyde dehydrogenase (NAD+): GNIT_0627.
